MAPK signaling pathway - Scyliorhinus canicula (smaller spotted catshark)
KEGG pathway scau04010
Organism: Scyliorhinus canicula (smaller spotted catshark) (Eukaryotes > Animals > other Vertebrates > Cartilaginous fishes)
The steps and any description are KEGG's general ones. This genome's genes are matched to them by orthology.
Class: Environmental Information Processing > Signal transduction

[Interactions and regulation (reference wiring, genes placed by orthology)]
3',5'-Cyclic AMP activates rapgef2b and prkacba/119957035 [PKA].
rapgef2b activates nras group (nras, rras2, mrasa, 119971816 [HRAS], 119956283 [RRAS2]).
nras group activates braf, raf1b and 119955917 [ARAF].
nras group is linked to map3k1 (relation type not given).
119955917 [ARAF] activates map2k1 and map2k2a by phosphorylation.
map2k2a phosphorylates mapk1.
mapk1 binds lamtor3/119955802 [LAMTOR3].
mapk1 phosphorylates maptb, 119966627 [STMN1]/119966640 [STMN1], 119956118 [PLA2G4]/119964711 [PLA2G4], mknk2b/119952988 [MKNK]/119964477 [MKNK], rps6ka1 group (rps6ka1, rps6ka2, 119952492 [RPS6KA], 119969227 [RPS6KA]), 119973832 [ELK1], 119978126 [ELK4] and the complex of 119972786 [MYC] + max.
lamtor3/119955802 [LAMTOR3] binds map2k1 and map2k2a.
map2k1 phosphorylates mapk1.
rps6ka1 group phosphorylates 119956398 [ATF4].
mknk2b/119952988 [MKNK]/119964477 [MKNK] phosphorylates 119956398 [ATF4].
raf1b phosphorylates map2k1 and map2k2a.
braf phosphorylates map2k1 and map2k2a.
map3k1 phosphorylates chuk/ikbkb, map2k4a, map2k1 and map2k2a.
chuk/ikbkb acts indirectly on nfkb1/119956247 [NFKB2].
map2k4a binds mapk8ip3, crkl/crk, 119955907 [FLNA] and arrb1/119975806 [ARRB].
map2k4a phosphorylates mapk8a/mapk10/119965253 [JNK].
mapk8ip3 binds map3k1.
mapk8a/mapk10/119965253 [JNK] binds mapk8ip3 and crkl/crk.
mapk8a/mapk10/119965253 [JNK] phosphorylates jun/119979446 [FOS] and 119973832 [ELK1].
mapk8a/mapk10/119965253 [JNK] inhibits nfatc1 and 119971343 [NFATC3] by phosphorylation.
prkacba/119957035 [PKA] phosphorylates rap1aa/119954893 [RAP1B].
rap1aa/119954893 [RAP1B] activates braf.
Diacylglycerol activates prkcba/119953069 [PRKCA] and prkacba/119957035 [PKA].
prkcba/119953069 [PRKCA] phosphorylates nras group and raf1b.
cacna1ab group (cacna1ab, cacna1ba, cacna1c, cacna1g, cacna1ha, cacna1ia, cacna2d3a, cacna2d4a, 119973643 [CACNA1D], 119964246 [CACNA1E], 119978247 [CACNA1S], 119973412 [CACNA2D1], 119973771 [CACNA2D2], 119953738 [CACNG1], 119978813 [CACNG3], 119953582 [CACNG4], 119953379 [CACNG5]) is linked to rasgrf1/rasgrf2b and rasgrp3 via Calcium cation.
rasgrp3 activates nras group.
rasgrf1/rasgrf2b activates nras group.
egf group (egf, tgfa, fgf2, fgf19, bdnf, ntf3, igf1, pdgfc, pdgfd, kitlga, vegfab, vegfd, vegfc, angpt4, angpt2b, nrtn, artn, 119956165 [TGFA], 119963776 [EREG], 119965397 [FGF1], 119963722 [FGF], 119973369 [FGF23], 119978967 [NGFB], 119956424 [NTF4], 119971004 [INS], 119956584 [PDGFB], 119957969 [PGF], 119964273 [VEGFC_D], 119973413 [HGF], 119967640 [ANGPT2], 119961035 [PSPN]) activates erbb2 group (erbb2, ngfrb, nradd, ntrk2a, igf1ra, pdgfra, kita, flt3, kdrl, flt1, flt4, kdr, met, tie1, tek, epha2b, ret, 119966315 [EGFR], 119958182 [ERBB4], 119958521 [ERBB4], 119957517 [FGFR1], 119950622 [FGFR2], 119963931 [FGFR3], 119965108 [FGFR4], 119953562 [INSR], 119965441 [PDGFRB], 119965427 [CSF1R]).
gna12a/119956408 [GNA12]/119964659 [GNG12] activates rasa2.
rasa2 inhibits nras group.
sos2/119970133 [SOS] binds 119952857 [GRB2].
sos2/119970133 [SOS] activates nras group.
119952857 [GRB2] binds erbb2 group.
nf1a inhibits nras group.
119970543 [RASA1] inhibits nras group.
ptpn5/dusp3a inhibits mapk1 by dephosphorylation.
dusp2 group (dusp2, dusp1, dusp16, dusp4, dusp8a, dusp7, dusp5, dusp10, 119956542 [DUSP2S], 119955271 [DUSP6]) inhibits mapk1 by dephosphorylation.
119953957 [HSPA1_6_8] group (119953957 [HSPA1_6_8], 119953959 [HSPA1_6_8], 119975699 [HSPA1_6_8], 119975700 [HSPA1_6_8], 119975922 [HSPA1_6_8], 119976049 [HSPA1_6_8], 119976050 [HSPA1_6_8], 119976051 [HSPA1_6_8]) inhibits mapk8a/mapk10/119965253 [JNK].
119971526 [PPP3R] dephosphorylates nfatc1 and 119971343 [NFATC3].
The complex of 119978126 [ELK4] + 119973832 [ELK1] induces expression of 119979446 [FOS].
cdc42 group (cdc42, 119956345 [RAC1], 119956346 [RAC1], 119973807 [RAC1], 119978625 [RAC1], 119953022 [RAC3]) activates map3k1 and pak1/119975490 [PAK2].
pak1/119975490 [PAK2] phosphorylates map3k2/map3k3/map3k22.
si:zfos-2326c3.2/119977609 [MAP4K4] phosphorylates map3k1.
map4k3a phosphorylates map3k1.
map3k8 phosphorylates map3k14a, chuk/ikbkb, map2k1 and map2k2a.
map3k14a acts indirectly on nfkb1/119956247 [NFKB2].
map3k14a phosphorylates chuk/ikbkb.
ppm1aa inhibits 119979121 [MAP2K3], map2k6 and map2k4a by dephosphorylation.
map2k6 phosphorylates mapk11 group (mapk11, 119973410 [P38], zgc:171775, 119978379 [P38], 119978987 [P38]).
mapk11 group phosphorylates atf2, 119973832 [ELK1], 119978126 [ELK4], max, mef2b/mef2cb, mapkapk5, 119978892 [MAPKAPK2]/119973171 [MAPKAPK3], rps6ka5/119972662 [RPS6KA5] and cdc25b.
rps6ka5/119972662 [RPS6KA5] phosphorylates 119956398 [ATF4].
119978892 [MAPKAPK2]/119973171 [MAPKAPK3] phosphorylates hspb1/si:dkey-1k23.3 and 119956398 [ATF4].
mapkapk5 phosphorylates hspb1/si:dkey-1k23.3.
119979121 [MAP2K3] phosphorylates mapk11 group.
mapk8ip1b binds mapk8a/mapk10/119965253 [JNK].
dusp16 group (dusp16, dusp4, dusp8a, dusp7, dusp5, dusp10, 119956542 [DUSP2S]) inhibits mapk8a/mapk10/119965253 [JNK] and mapk11 group by dephosphorylation.
mecom inhibits mapk8a/mapk10/119965253 [JNK].
il1b activates 119976310 [IL1RAP].
119976310 [IL1RAP] activates myd88.
myd88 activates irak4.
irak4 indirectly activates traf6.
traf6 binds tab1.
tab1 activates map3k7.
map3k7 phosphorylates map3k14a, chuk/ikbkb, 119979121 [MAP2K3], map2k6 and nlk2/119954792 [NLK].
119964151 [TNFSF6] group (119964151 [TNFSF6], 119964230 [TNFSF6], 119964885 [TNFSF6], 119964886 [TNFSF6], 119964887 [TNFSF6]) activates 119979695 [TNFRSF6].
119979695 [TNFRSF6] activates daxx.
daxx activates map3k5/119968829 [MAP3K5].
map3k5/119968829 [MAP3K5] phosphorylates 119979121 [MAP2K3] and map2k6.
tgfb2/tgfb3/119957830 [TGFB1] activates tgfbr2l group (tgfbr2l, tgfbr2b, tgfbr1b, 119962312 [TGFBR1]).
tgfbr2l group activates daxx.
tradd activates traf2b.
tradd indirectly activates casp3b.
casp3b activates stk3/119969163 [STK4], pak1/119975490 [PAK2] and map3k1.
traf2b activates map3k5/119968829 [MAP3K5], map3k1 and tab1.
akt1/akt3a/119958024 [AKT] inhibits map3k5/119968829 [MAP3K5] and map2k4a by phosphorylation.
ptpn5/dusp3a inhibits mapk8a/mapk10/119965253 [JNK] and mapk11 group by dephosphorylation.
119964660 [GADD45] activates map3k4.
map3k4 activates 119979121 [MAP2K3] and map2k6 by phosphorylation.
tab2 binds traf6.
tab2 activates map3k7.
taok3a/taok1a activates 119979121 [MAP2K3] and map2k6 by phosphorylation.
ppm1ba/119957932 [PPM1B] inhibits map3k7 by dephosphorylation.
ppp5c inhibits map3k5/119968829 [MAP3K5] by dephosphorylation.
map2k5 phosphorylates 119955199 [MAPK7].
119955199 [MAPK7] phosphorylates 119958223 [NR4A1].

[Genes]
casp3b (119970677): caspase 3 [K02187; EC 3.4.22.56]
daxx (119975518): death-associated protein 6 [K02308]
nfkb1 (119963568): nuclear factor NF-kappa-B p105 subunit [K02580]
119978967: nerve growth factor, beta [K02582]
ngfrb (119954153): tumor necrosis factor receptor superfamily member 16 [K02583]
nradd (119972363): tumor necrosis factor receptor superfamily member 16 [K02583]
119953069: protein kinase C alpha type-like [K02677; EC 2.7.11.13]
119971816: GTPase HRas [K02833]
sos2 (119953727): son of sevenless [K03099]
119970133: son of sevenless [K03099]
tradd (119971427): tumor necrosis factor receptor type 1-associated DEATH domain protein [K03171]
traf2b (119955486): TNF receptor-associated factor 2 [K03173; EC 2.3.2.27]
traf6 (119971622): TNF receptor-associated factor 6 [K03175; EC 2.3.2.27]
119953957: heat shock cognate 71 kDa protein [K03283]
119953959: heat shock cognate 71 kDa protein-like [K03283]
119975699: heat shock cognate 71 kDa protein-like [K03283]
119975700: heat shock 70 kDa protein 1A-like [K03283]
119975922: heat shock 70 kDa protein-like [K03283]
119976049: heat shock 70 kDa protein 1A-like [K03283]
119976050: heat shock 70 kDa protein 1A-like [K03283]
119976051: heat shock 70 kDa protein 1A-like [K03283]
cacna1ab (119957091): voltage-dependent calcium channel P/Q type alpha-1A [K04344]
119957035: LOW QUALITY PROTEIN: cAMP-dependent protein kinase catalytic subunit alpha-like [K04345; EC 2.7.11.11]
prkacba (119964343): (RefSeq) protein kinase, cAMP-dependent, catalytic, beta a isoform X1 [K04345; EC 2.7.11.11]
119956408: guanine nucleotide-binding protein subunit alpha-12-like [K04346]
gna12a (119978107): (RefSeq) guanine nucleotide-binding protein subunit alpha-12a [K04346]
119964659: guanine nucleotide-binding protein G(I)\/G(S)\/G(O) subunit gamma-12 [K04347]
rasgrf1 (119974513): Ras-specific guanine nucleotide-releasing factor 1 [K04349]
119970543: Ras GTPase-activating protein 1 [K04352]
rap1aa (119978934): Ras-related protein Rap-1A [K04353]
bdnf (119971951): brain-derived neurotrophic factor [K04355]
ntf3 (119973326): neurotrophin 3 [K04356]
egf (119963291): epidermal growth factor [K04357]
119963722: fibroblast growth factor 9-like [K04358]
ntrk2a (119970361): (RefSeq) neurotrophic tyrosine kinase, receptor, type 2a isoform X1 [K04360; EC 2.7.10.1]
119966315: epidermal growth factor receptor [K04361; EC 2.7.10.1]
119957517: fibroblast growth factor receptor 1-like isoform X1 [K04362; EC 2.7.10.1]
pdgfra (119962911): (RefSeq) platelet-derived growth factor receptor alpha [K04363; EC 2.7.10.1]
119952857: growth factor receptor-bound protein 2 [K04364]
braf (119954723): (RefSeq) serine/threonine-protein kinase B-raf isoform X1 [K04365; EC 2.7.11.1]
raf1b (119973970): (RefSeq) RAF proto-oncogene serine/threonine-protein kinase isoform X1 [K04366; EC 2.7.11.1]
map2k1 (119974406): (RefSeq) dual specificity mitogen-activated protein kinase kinase 1 [K04368; EC 2.7.12.2]
map2k2a (119953698): dual specificity mitogen-activated protein kinase kinase 2 isoform X1 [K04369; EC 2.7.12.2]
119955802: ragulator complex protein LAMTOR3 [K04370]
lamtor3 (119963532): ragulator complex protein LAMTOR3 [K04370]
mapk1 (119963834): (RefSeq) mitogen-activated protein kinase 1 [K04371; EC 2.7.11.24]
119952988: LOW QUALITY PROTEIN: MAP kinase-interacting serine/threonine-protein kinase 2-like [K04372; EC 2.7.11.1]
mknk2b (119953004): (RefSeq) MAP kinase-interacting serine/threonine-protein kinase 2b [K04372; EC 2.7.11.1]
119964477: LOW QUALITY PROTEIN: MAP kinase-interacting serine/threonine-protein kinase 1-like [K04372; EC 2.7.11.1]
119952492: ribosomal protein S6 kinase alpha-6 isoform X1 [K04373; EC 2.7.11.1]
rps6ka1 (119966427): ribosomal protein S6 kinase 2 alpha-like isoform X1 [K04373; EC 2.7.11.1]
119969227: ribosomal protein S6 kinase alpha-3 isoform X1 [K04373; EC 2.7.11.1]
rps6ka2 (119972161): (RefSeq) ribosomal protein S6 kinase alpha-2 isoform X1 [K04373; EC 2.7.11.1]
119956398: cyclic AMP-dependent transcription factor ATF-4 [K04374]
119973832: ETS domain-containing protein Elk-1 [K04375]
119978126: ETS domain-containing protein Elk-4 [K04376]
119972786: Myc proto-oncogene protein [K04377]
119979446: proto-oncogene protein c-fos [K04379]
maptb (119954049): (RefSeq) microtubule-associated protein tau isoform X1 [K04380]
119966627: stathmin-like isoform X1 [K04381]
119966640: stathmin-like isoform X1 [K04381]
tgfbr2l (119962024): (RefSeq) TGF-beta receptor type-2 [K04388; EC 2.7.11.30]
tgfbr2b (119965905): (RefSeq) TGF-beta receptor type-2 [K04388; EC 2.7.11.30]
119964151: tumor necrosis factor ligand superfamily member 6-like [K04389]
119964230: tumor necrosis factor ligand superfamily member 6-like [K04389]
119964885: tumor necrosis factor ligand superfamily member 6-like [K04389]
119964886: tumor necrosis factor ligand superfamily member 6-like [K04389]
119964887: tumor necrosis factor ligand superfamily member 6-like [K04389]
119979695: tumor necrosis factor receptor superfamily member 6 [K04390]
119956345: ras-related C3 botulinum toxin substrate 1-like [K04392]
119956346: ras-related C3 botulinum toxin substrate 1-like [K04392]
119973807: ras-related C3 botulinum toxin substrate 1-like [K04392]
119978625: ras-related C3 botulinum toxin substrate 1 [K04392]
cdc42 (119950838): (RefSeq) cell division control protein 42 homolog isoform X1 [K04393]
119964660: growth arrest and DNA damage-inducible protein GADD45 alpha-like [K04402]
tab1 (119956375): TAK1-binding protein 1 [K04403]
tab2 (119970522): TAK1-binding protein 2 [K04404]
map4k3a (119970060): mitogen-activated protein kinase kinase kinase kinase 3 isoform X1 [K04406; EC 2.7.11.1]
si:zfos-2326c3.2 (119951725): (RefSeq) mitogen-activated protein kinase kinase kinase kinase 4 isoform X1 [K04407; EC 2.7.11.1]
119977609: mitogen-activated protein kinase kinase kinase kinase 4 isoform X1 [K04407; EC 2.7.11.1]
pak1 (119977111): (RefSeq) serine/threonine-protein kinase PAK 1 [K04409; EC 2.7.11.1]
119975490: serine/threonine-protein kinase PAK 2-like [K04410; EC 2.7.11.1]
119969163: serine/threonine-protein kinase 3/4 [K04411]
stk3 (119972231): (RefSeq) serine/threonine-protein kinase 3 [K04412]
map3k8 (119966480): (RefSeq) mitogen-activated protein kinase kinase kinase 8 [K04415; EC 2.7.11.25]
map3k1 (119963631): (RefSeq) LOW QUALITY PROTEIN: mitogen-activated protein kinase kinase kinase 1 [K04416; EC 2.7.11.25]
map3k9 (119956923): (RefSeq) mitogen-activated protein kinase kinase kinase 9 isoform X1 [K04417; EC 2.7.11.25]
map3k10 (119957917): (RefSeq) mitogen-activated protein kinase kinase kinase 10 [K04418; EC 2.7.11.25]
map3k2 (119962215): (RefSeq) mitogen-activated protein kinase kinase kinase 2 [K04420; EC 2.7.11.25]
map3k3 (119953945): (RefSeq) mitogen-activated protein kinase kinase kinase 3 [K04421; EC 2.7.11.25]
map3k22 (119972323): (RefSeq) LOW QUALITY PROTEIN: mitogen-activated protein kinase kinase kinase 22 [K04421; EC 2.7.11.25]
map3k13 (119958362): mitogen-activated protein kinase kinase kinase 13-like [K04422; EC 2.7.11.25]
119961897: mitogen-activated protein kinase kinase kinase 20-like isoform X1 [K04424; EC 2.7.11.25]
map3k5 (119967212): (RefSeq) mitogen-activated protein kinase kinase kinase 5 [K04426; EC 2.7.11.25]
119968829: mitogen-activated protein kinase kinase kinase 5-like isoform X1 [K04426; EC 2.7.11.25]
map3k7 (119967272): (RefSeq) mitogen-activated protein kinase kinase kinase 7 isoform X1 [K04427; EC 2.7.11.25]
map3k4 (119969594): (RefSeq) mitogen-activated protein kinase kinase kinase 4 isoform X1 [K04428; EC 2.7.11.25]
taok3a (119962929): (RefSeq) serine/threonine-protein kinase TAO3 isoform X1 [K04429; EC 2.7.11.1]
taok1a (119974950): (RefSeq) serine/threonine-protein kinase TAO1 [K04429; EC 2.7.11.1]
map2k4a (119953669): (RefSeq) dual specificity mitogen-activated protein kinase kinase 4a isoform X1 [K04430; EC 2.7.12.2]
119979121: dual specificity mitogen-activated protein kinase kinase 3-like isoform X1 [K04432; EC 2.7.12.2]
map2k6 (119953297): (RefSeq) dual specificity mitogen-activated protein kinase kinase 6 [K04433; EC 2.7.12.2]
mapk8ip1b (119971778): mitogen-activated protein kinase 8 interacting protein 1 [K04434]
mapk8ip3 (119978933): mitogen-activated protein kinase 8 interacting protein 3 [K04436]
119955907: filamin-A [K04437]
crkl (119964344): C-crk adapter molecule crk [K04438]
crk (119975160): C-crk adapter molecule crk [K04438]
119975806: beta-arrestin [K04439]
arrb1 (119977617): beta-arrestin [K04439]
mapk8a (119956050): mitogen-activated protein kinase 8 isoform X1 [K04440; EC 2.7.11.24]
mapk10 (119963123): (RefSeq) mitogen-activated protein kinase 10 isoform X1 [K04440; EC 2.7.11.24]
119965253: mitogen-activated protein kinase 9 [K04440; EC 2.7.11.24]
mapk11 (119973409): (RefSeq) mitogen-activated protein kinase 11 isoform X1 [K04441; EC 2.7.11.24]
119973410: mitogen-activated protein kinase 12-like [K04441; EC 2.7.11.24]
zgc:171775 (119973891): (RefSeq) STKc_p38 domain-containing protein [K04441; EC 2.7.11.24]
119978379: mitogen-activated protein kinase 13-like isoform X1 [K04441; EC 2.7.11.24]
119978987: mitogen-activated protein kinase 14 isoform X1 [K04441; EC 2.7.11.24]
mapkapk5 (119950728): (RefSeq) MAP kinase-activated protein kinase 5 isoform X1 [K04442; EC 2.7.11.1]
119978892: MAP kinase-activated protein kinase 2 isoform X1 [K04443; EC 2.7.11.1]
119973171: MAP kinase-activated protein kinase 2-like [K04444; EC 2.7.11.1]
rps6ka5 (119950690): (RefSeq) ribosomal protein S6 kinase alpha-5 isoform X1 [K04445; EC 2.7.11.1]
119972662: ribosomal protein S6 kinase alpha-5-like isoform X1 [K04445; EC 2.7.11.1]
nfatc1 (119972814): nuclear factor of activated T-cells, cytoplasmic 1 [K04446]
jun (119964624): transcription factor AP-1 [K04448]
atf2 (119961885): cyclic AMP-dependent transcription factor ATF-2 [K04450]
max (119957276): Max protein [K04453]
mef2b (119953726): MADS-box transcription enhancer factor 2C [K04454]
mef2cb (119970530): MADS-box transcription enhancer factor 2C [K04454]
si:dkey-1k23.3 (119962968): heat shock protein beta-1 [K04455]
hspb1 (119975044): (RefSeq) heat shock protein beta-1 [K04455]
akt1 (119953622): (RefSeq) RAC-alpha serine/threonine-protein kinase isoform X1 [K04456; EC 2.7.11.1]
119958024: RAC-beta serine/threonine-protein kinase [K04456; EC 2.7.11.1]
akt3a (119975499): (RefSeq) RAC-gamma serine/threonine-protein kinase isoform X1 [K04456; EC 2.7.11.1]
ppm1aa (119952163): protein phosphatase 1A [K04457; EC 3.1.3.16]
dusp16 (119954666): dual specificity protein phosphatase [K04459; EC 3.1.3.16, 3.1.3.48]
119956542: dual specificity protein phosphatase [K04459; EC 3.1.3.16, 3.1.3.48]
dusp4 (119970225): dual specificity protein phosphatase [K04459; EC 3.1.3.16, 3.1.3.48]
dusp8a (119971631): dual specificity protein phosphatase [K04459; EC 3.1.3.16, 3.1.3.48]
dusp7 (119973949): dual specificity protein phosphatase [K04459; EC 3.1.3.16, 3.1.3.48]
dusp5 (119979713): dual specificity protein phosphatase [K04459; EC 3.1.3.16, 3.1.3.48]
ppp5c (119957802): serine/threonine-protein phosphatase 5 [K04460; EC 3.1.3.16]
119957932: protein phosphatase 1B [K04461; EC 3.1.3.16]
ppm1ba (119974526): protein phosphatase 1B [K04461; EC 3.1.3.16]
mecom (119976018): [histone H3]-lysine9 N-methyltransferase (ecotropic virus integration site 1 protein) [K04462; EC 2.1.1.367]
map2k5 (119975230): (RefSeq) dual specificity mitogen-activated protein kinase kinase 5 isoform X1 [K04463; EC 2.7.12.2]
119955199: LOW QUALITY PROTEIN: mitogen-activated protein kinase 7-like [K04464; EC 2.7.11.24]
119958223: nuclear receptor subfamily 4 group A member 1 [K04465]
map3k14a (119954132): (RefSeq) mitogen-activated protein kinase kinase kinase 14 isoform X1 [K04466; EC 2.7.11.25]
chuk (119956019): (RefSeq) inhibitor of nuclear factor kappa-B kinase subunit alpha [K04467; EC 2.7.11.10]
119954792: uncharacterized protein LOC119954792 [K04468; EC 2.7.11.24]
nlk2 (119975026): (RefSeq) serine/threonine-protein kinase NLK isoform X1 [K04468; EC 2.7.11.24]
119956247: nuclear factor of kappa light polypeptide gene enhancer in B-cells 2 [K04469]
il1b (119957526): interleukin 1 beta [K04519]
119971004: insulin [K04526]
119953562: insulin receptor-like isoform X1 [K04527; EC 2.7.10.1]
119962312: TGF-beta receptor type-1-like [K04674; EC 2.7.11.30]
tgfbr1b (119972689): (RefSeq) TGF-beta receptor type-1b [K04674; EC 2.7.11.30]
119976310: interleukin 1 receptor accessory protein [K04723]
myd88 (119972324): myeloid differentiation primary response protein MyD88 [K04729]
irak4 (119954852): interleukin-1 receptor-associated kinase 4-like [K04733; EC 2.7.11.1]
cacna1ba (119955557): voltage-dependent calcium channel N type alpha-1B [K04849]
cacna1c (119954871): voltage-dependent calcium channel L type alpha-1C [K04850]
119973643: voltage-dependent calcium channel L type alpha-1D [K04851]
119964246: voltage-dependent calcium channel R type alpha-1E [K04852]
cacna1g (119952849): voltage-dependent calcium channel T type alpha-1G [K04854]
cacna1ha (119978061): voltage-dependent calcium channel T type alpha-1H [K04855]
cacna1ia (119956374): voltage-dependent calcium channel T type alpha-1I [K04856]
119978247: voltage-dependent calcium channel L type alpha-1S [K04857]
119973412: voltage-dependent calcium channel alpha-2/delta-1 [K04858]
119973771: voltage-dependent calcium channel alpha-2/delta-2 [K04859]
cacna2d3a (119974009): voltage-dependent calcium channel alpha-2/delta-3 [K04860]
cacna2d4a (119955321): voltage-dependent calcium channel alpha-2/delta-4 [K04861]
119953738: voltage-dependent calcium channel gamma-1 [K04866]
119978813: voltage-dependent calcium channel gamma-3 [K04868]
119953582: voltage-dependent calcium channel gamma-4 [K04869]
119953379: voltage-dependent calcium channel gamma-5 [K04870]
erbb2 (119953931): (RefSeq) receptor tyrosine-protein kinase erbB-2 isoform X1 [K05083; EC 2.7.10.1]
119958182: receptor tyrosine-protein kinase erbB-4-like isoform X1 [K05085; EC 2.7.10.1]
119958521: receptor tyrosine-protein kinase erbB-4-like [K05085; EC 2.7.10.1]
igf1ra (119956901): (RefSeq) insulin-like growth factor 1a receptor isoform X1 [K05087; EC 2.7.10.1]
119965441: platelet-derived growth factor receptor beta-like [K05089; EC 2.7.10.1]
119965427: macrophage colony-stimulating factor 1 receptor-like [K05090; EC 2.7.10.1]
kita (119962909): (RefSeq) mast/stem cell growth factor receptor kita isoform X1 [K05091; EC 2.7.10.1]
flt3 (119977797): (RefSeq) receptor-type tyrosine-protein kinase FLT3 isoform X1 [K05092; EC 2.7.10.1]
119950622: fibroblast growth factor receptor 2-like isoform X1 [K05093; EC 2.7.10.1]
119963931: fibroblast growth factor receptor 3-like isoform X1 [K05094; EC 2.7.10.1]
119965108: fibroblast growth factor receptor 4-like [K05095; EC 2.7.10.1]
kdrl (119952030): (RefSeq) vascular endothelial growth factor receptor kdr-like isoform X1 [K05096; EC 2.7.10.1]
flt1 (119977177): (RefSeq) vascular endothelial growth factor receptor 1 isoform X1 [K05096; EC 2.7.10.1]
flt4 (119965429): (RefSeq) vascular endothelial growth factor receptor 3 [K05097; EC 2.7.10.1]
kdr (119962907): (RefSeq) vascular endothelial growth factor receptor 2 [K05098; EC 2.7.10.1]
met (119955000): (RefSeq) hepatocyte growth factor receptor isoform X1 [K05099; EC 2.7.10.1]
epha2b (119979541): (RefSeq) ephrin type-A receptor 2 isoform X1 [K05103; EC 2.7.10.1]
tie1 (119964454): (RefSeq) tyrosine-protein kinase receptor Tie-1 [K05121; EC 2.7.10.1]
tek (119970058): (RefSeq) tyrosine-protein kinase receptor Tie-2 isoform X1 [K05121; EC 2.7.10.1]
ret (119956177): (RefSeq) proto-oncogene tyrosine-protein kinase receptor Ret isoform X1 [K05126; EC 2.7.10.1]
vegfab (119967013): vascular endothelial growth factor A [K05448]
119964273: vascular endothelial growth factor C/D [K05449]
vegfd (119969292): vascular endothelial growth factor C/D [K05449]
vegfc (119970703): vascular endothelial growth factor C/D [K05449]
pdgfc (119963317): platelet derived growth factor C/D [K05450]
pdgfd (119977361): platelet derived growth factor C/D [K05450]
igf1 (119955181): insulin-like growth factor 1 [K05459]
119973413: hepatocyte growth factor [K05460]
kitlga (119955244): KIT ligand [K05461]
angpt4 (119969741): angiopoietin-1 isoform X1 [K05465]
119967640: angiopoietin 2 [K05466]
angpt2b (119968276): angiopoietin 2 [K05466]
cdc25b (119963861): M-phase inducer phosphatase 2 [K05866; EC 3.1.3.48]
119971526: serine/threonine-protein phosphatase 2B regulatory subunit [K06268]
ikbkb (119957358): (RefSeq) LOW QUALITY PROTEIN: inhibitor of nuclear factor kappa-B kinase subunit beta [K07209; EC 2.7.11.10]
nras (119978000): (RefSeq) GTPase NRas [K07828]
119956283: ras-related protein R-Ras2-like [K07830]
rras2 (119971864): (RefSeq) ras-related protein R-Ras2 isoform X1 [K07830]
mrasa (119962137): Ras-related protein M-Ras [K07831]
119954893: ras-related protein Rap-1b [K07836]
119953022: Ras-related C3 botulinum toxin substrate 3 [K07861]
rapgef2b (119963331): Rap guanine nucleotide exchange factor 2 [K08018]
nf1a (119975046): neurofibromin 1 [K08052]
rasa2 (119975510): Ras GTPase-activating protein 2 [K08053]
119956165: transforming growth factor, alpha [K08774]
tgfa (119957477): transforming growth factor, alpha [K08774]
119955917: serine/threonine-protein kinase A-Raf-like [K08845; EC 2.7.11.1]
119963776: epiregulin [K09784]
rasgrf2b (119970559): Ras-specific guanine nucleotide-releasing factor 2 [K12326]
rasgrp3 (119975238): RAS guanyl-releasing protein 3 [K12362]
119956424: neurotrophin 4 [K12457]
119957830: transforming growth factor beta-1 [K13375]
tgfb2 (119973561): transforming growth factor beta-2 [K13376]
tgfb3 (119962486): transforming growth factor beta-3 [K13377]
119956118: cytosolic phospholipase A2 zeta-like [K16342; EC 3.1.1.4]
119964711: cytosolic phospholipase A2-like isoform X1 [K16342; EC 3.1.1.4]
119957969: placenta growth factor [K16859]
119971343: nuclear factor of activated T-cells, cytoplasmic 3 [K17333]
119956584: platelet-derived growth factor subunit B [K17386]
map3k21 (119976008): (RefSeq) mitogen-activated protein kinase kinase kinase 21 isoform X1 [K17534; EC 2.7.11.25]
dusp3a (119954455): dual specificity protein phosphatase 3 [K17614; EC 3.1.3.16, 3.1.3.48]
ptpn5 (119971664): tyrosine-protein phosphatase non-receptor type 5 [K18018; EC 3.1.3.48]
119965397: fibroblast growth factor 1 [K18496]
fgf2 (119963362): fibroblast growth factor 2 [K18497]
prkcba (119979093): (RefSeq) protein kinase C, beta a isoform X1 [K19662; EC 2.7.11.13]
dusp10 (119973120): dual specificity protein phosphatase 10 [K20216; EC 3.1.3.16, 3.1.3.48]
dusp2 (119957457): dual specificity protein phosphatase 1 [K21278; EC 3.1.3.16, 3.1.3.48]
dusp1 (119965168): dual specificity protein phosphatase 1 [K21278; EC 3.1.3.16, 3.1.3.48]
119955271: dual specificity protein phosphatase 6 [K21946; EC 3.1.3.16, 3.1.3.48]
119973369: fibroblast growth factor 23 [K22428]
fgf19 (119971032): fibroblast growth factor 19 [K22603]
nrtn (119953496): neurturin [K25414]
artn (119964468): artemin [K25415]
119961035: persephin [K25416]
